Phenylalanine, tyrosine and tryptophan biosynthesis - Streptomyces genisteinicus
KEGG pathway sgj00400
Organism: Streptomyces genisteinicus (Prokaryotes > Bacteria > Actinomycetota > Streptomyces)
Derived from the reference map by orthology, which does not show that the pathway is active here.
Class: Metabolism > Amino acid metabolism

## Shikimate pathway, phosphoenolpyruvate + erythrose-4P => chorismate (module M00022, partly present)
Step 1: Phosphoenolpyruvate + D-Erythrose 4-phosphate => 2-Dehydro-3-deoxy-D-arabino-heptonate 7-phosphate. Phosphoenolpyruvate + D-Erythrose 4-phosphate + H2O <=> 2-Dehydro-3-deoxy-D-arabino-heptonate 7-phosphate + Orthophosphate (R01826, EC 2.5.1.54). Catalysed by 3-deoxy-7-phosphoheptulonate synthase: IAG43_30925, IAG43_07975.
Step 2: 2-Dehydro-3-deoxy-D-arabino-heptonate 7-phosphate => 3-Dehydroquinate. 2-Dehydro-3-deoxy-D-arabino-heptonate 7-phosphate <=> 3-Dehydroquinate + Orthophosphate (R03083, EC 4.2.3.4). Catalysed by shikimate kinase / 3-dehydroquinate synthase: IAG43_04790.
Step 3: 3-Dehydroquinate <=> 3-Dehydroshikimate. 3-Dehydroquinate <=> 3-Dehydroshikimate + H2O (R03084, EC 4.2.1.10). Catalysed by 3-dehydroquinate dehydratase II: aroQ (IAG43_04785).
Step 4: 3-Dehydroshikimate <=> Shikimate. Reaction R02413. No gene is listed for this step.
Step 5: Shikimate => Shikimate 3-phosphate. ATP + Shikimate <=> ADP + Shikimate 3-phosphate (R02412, EC 2.7.1.71). Catalysed by shikimate kinase: IAG43_04795; shikimate kinase / 3-dehydroquinate synthase: IAG43_04790.
Step 6: Shikimate 3-phosphate <=> 5-O-(1-Carboxyvinyl)-3-phosphoshikimate. Phosphoenolpyruvate + Shikimate 3-phosphate <=> Orthophosphate + 5-O-(1-Carboxyvinyl)-3-phosphoshikimate (R03460, EC 2.5.1.19). Catalysed by 3-phosphoshikimate 1-carboxyvinyltransferase: aroA (IAG43_21365), aroA (IAG43_23430).
Step 7: 5-O-(1-Carboxyvinyl)-3-phosphoshikimate => Chorismate. 5-O-(1-Carboxyvinyl)-3-phosphoshikimate <=> Chorismate + Orthophosphate (R01714, EC 4.2.3.5). Catalysed by chorismate synthase: aroC (IAG43_04800).

## Tryptophan biosynthesis, chorismate => tryptophan (module M00023, partly present)
Step 1: Chorismate => Anthranilate. Chorismate + Ammonia <=> Anthranilate + Pyruvate + H2O (R00985, EC 4.1.3.27). Catalysed by anthranilate synthase component I: IAG43_07580. Alternatively: Chorismate + L-Glutamine <=> Anthranilate + Pyruvate + L-Glutamate (R00986, EC 4.1.3.27). Catalysed by anthranilate synthase component I: IAG43_07580.
Step 2: Anthranilate <=> N-(5-Phospho-D-ribosyl)anthranilate. N-(5-Phospho-D-ribosyl)anthranilate + Diphosphate <=> Anthranilate + 5-Phospho-alpha-D-ribose 1-diphosphate (R01073, EC 2.4.2.18). Catalysed by anthranilate phosphoribosyltransferase: trpD (IAG43_08130).
Step 3: N-(5-Phospho-D-ribosyl)anthranilate <=> 1-(2-Carboxyphenylamino)-1-deoxy-D-ribulose 5-phosphate (R03509, EC 5.3.1.24). Catalysed by phosphoribosyl isomerase A: priA (IAG43_07610).
Step 4: 1-(2-Carboxyphenylamino)-1-deoxy-D-ribulose 5-phosphate <=> Indoleglycerol phosphate. 1-(2-Carboxyphenylamino)-1-deoxy-D-ribulose 5-phosphate <=> Indoleglycerol phosphate + CO2 + H2O (R03508, EC 4.1.1.48). Catalysed by indole-3-glycerol phosphate synthase: trpC (IAG43_07560).
Step 5: Indoleglycerol phosphate <=> L-Tryptophan. L-Serine + Indoleglycerol phosphate <=> L-Tryptophan + D-Glyceraldehyde 3-phosphate + H2O (R02722, EC 4.2.1.20). Catalysed by tryptophan synthase alpha chain: IAG43_07550; tryptophan synthase beta chain: trpB (IAG43_07555).

## Phenylalanine biosynthesis, chorismate => phenylpyruvate => phenylalanine (module M00024, partly present)
Step 1: Chorismate <=> Prephenate (R01715, EC 5.4.99.5). Catalysed by chorismate mutase: IAG43_07440; chorismate mutase: IAG43_19130, IAG43_25465.
Step 2: Prephenate => Phenylpyruvate. Prephenate <=> Phenylpyruvate + H2O + CO2 (R01373, EC 4.2.1.51). Catalysed by prephenate dehydratase: pheA (IAG43_15420).
Step 3: Phenylpyruvate <=> L-Phenylalanine. L-Phenylalanine + 2-Oxoglutarate <=> Phenylpyruvate + L-Glutamate (R00694, EC 2.6.1.1, 2.6.1.9). Catalysed by aspartate aminotransferase: IAG43_18635, IAG43_00750; histidinol-phosphate aminotransferase: hisC (IAG43_15495), IAG43_06820, IAG43_07630.

## Tyrosine biosynthesis, chorismate => HPP => tyrosine (module M00025, partly present)
Step 1: Chorismate <=> Prephenate. Reaction R01715 (IAG43_07440, IAG43_19130, IAG43_25465), as in step 1 of module M00024.
Step 2: Prephenate <=> 3-(4-Hydroxyphenyl)pyruvate. Prephenate + NAD+ <=> 3-(4-Hydroxyphenyl)pyruvate + CO2 + NADH + H+ (R01728, EC 1.3.1.12). Catalysed by prephenate dehydrogenase: IAG43_06295.
Step 3: 3-(4-Hydroxyphenyl)pyruvate <=> L-Tyrosine. L-Tyrosine + 2-Oxoglutarate <=> 3-(4-Hydroxyphenyl)pyruvate + L-Glutamate (R00734, EC 2.6.1.1, 2.6.1.9). Catalysed by aspartate aminotransferase: IAG43_18635, IAG43_00750; histidinol-phosphate aminotransferase: hisC, IAG43_06820, IAG43_07630.

## Further reactions
* L-Arogenate => L-Phenylalanine. L-Arogenate <=> L-Phenylalanine + H2O + CO2 (R00691, EC 4.2.1.51). Catalysed by prephenate dehydratase: pheA.
* Indoleglycerol phosphate <=> Indole. Indoleglycerol phosphate <=> Indole + D-Glyceraldehyde 3-phosphate (R02340, EC 4.2.1.20). Catalysed by tryptophan synthase alpha chain: IAG43_07550; tryptophan synthase beta chain: trpB.
* Indole => L-Tryptophan. L-Serine + Indole <=> L-Tryptophan + H2O (R00674, EC 4.2.1.20). Catalysed by tryptophan synthase alpha chain: IAG43_07550; tryptophan synthase beta chain: trpB.
